RNA degradation - Thermospira aquatica
KEGG pathway taqu03018
Organism: Thermospira aquatica (Prokaryotes > Bacteria > Spirochaetota > Thermospira)
Derived from the reference map by orthology, which does not show that the pathway is active here.
Only part of this genome's gene assignments is listed here.
Class: Genetic Information Processing > Folding, sorting and degradation

Genes:
* KDW03_03450: ATP-dependent 6-phosphofructokinase [K00850; EC 2.7.1.11]
* ppk1 (KDW03_10680): polyphosphate kinase 1 [K00937; EC 2.7.4.1]
* pnp (KDW03_12030): polyribonucleotide nucleotidyltransferase [K00962; EC 2.7.7.8]
* eno (KDW03_09750): phosphopyruvate hydratase [K01689; EC 4.2.1.11]
* rho (KDW03_11945): transcription termination factor Rho [K03628]
* dnaK (KDW03_08590): molecular chaperone DnaK [K04043]
* groL (KDW03_08190): chaperonin GroEL [K04077; EC 5.6.1.7]
* KDW03_04770: DEAD\/DEAH box helicase [K05592; EC 5.6.2.7]
* rnr (KDW03_08200): ribonuclease R [K12573; EC 3.1.13.1]
* rny (KDW03_05545): ribonucrease Y [K18682; EC 3.1.-.-]
